Peptide metabolism in Prevotella pleuritidis F0068
Subsystem of AGORA2 Prevotella pleuritidis F0068, a genome-scale metabolic model of Prevotella pleuritidis F0068, version 2.01. It holds 18 reactions and 5 genes.
Reactions are grouped by the subsystem they have in other AGORA2 strains.

1. Hydrolysis of L-alanyl-L-aspartate (ALAASP1c), EC 3.4.11.23
   L-alanyl-L-aspartate + H2O <-> L-alanine + L-aspartate  (cytoplasm)
   Genes: HMPREF1218_RS01450 or HMPREF1218_RS00500 or HMPREF1218_RS05495 or HMPREF1218_RS08790 or HMPREF1218_RS09760
   MetaNetX MNXR63966

2. Hydrolysis of L-alanyl-L-glutamine (ALAGLN1c), EC 3.4.11.23
   L-alanyl-L-glutamine + H2O <-> L-alanine + L-glutamine  (cytoplasm)
   Genes: HMPREF1218_RS00500 or HMPREF1218_RS01450 or HMPREF1218_RS05495 or HMPREF1218_RS09760 or HMPREF1218_RS08790
   MetaNetX MNXR63967

3. Hydrolysis of L-alanyl-L-glutamate (ALAGLU1c), EC 3.4.11.23
   L-alanyl-L-glutamate + H2O <-> L-alanine + L-glutamate  (cytoplasm)
   Genes: HMPREF1218_RS00500 or HMPREF1218_RS01450 or HMPREF1218_RS05495 or HMPREF1218_RS09760 or HMPREF1218_RS08790
   MetaNetX MNXR46338

4. Hydrolysis of L-alanylglycine (ALAGLY1c), EC 3.4.11.23
   L-alanylglycine + H2O <-> L-alanine + Glycine  (cytoplasm)
   Genes: HMPREF1218_RS01450 or HMPREF1218_RS00500 or HMPREF1218_RS05495 or HMPREF1218_RS08790 or HMPREF1218_RS09760
   MetaNetX MNXR63968

5. Hydrolysis of L-alanyl-L-histidine (ALAHIS1c), EC 3.4.11.23
   L-alanyl-L-histidine + H2O <-> L-alanine + L-histidine  (cytoplasm)
   Genes: HMPREF1218_RS01450 or HMPREF1218_RS00500 or HMPREF1218_RS05495 or HMPREF1218_RS09760 or HMPREF1218_RS08790
   MetaNetX MNXR63969

6. Hydrolysis of L-alanyl-L-leucine (ALALEU1c), EC 3.4.11.23
   L-alanyl-L-leucine + H2O <-> L-alanine + L-leucine  (cytoplasm)
   Genes: HMPREF1218_RS01450 or HMPREF1218_RS00500 or HMPREF1218_RS05495 or HMPREF1218_RS08790 or HMPREF1218_RS09760
   MetaNetX MNXR14387

7. Hydrolysis of L-alanyl-L-threonine (ALATHR1c), EC 3.4.11.23
   L-alanyl-L-threonine + H2O <-> L-alanine + L-threonine  (cytoplasm)
   Genes: HMPREF1218_RS01450 or HMPREF1218_RS00500 or HMPREF1218_RS05495 or HMPREF1218_RS08790 or HMPREF1218_RS09760
   MetaNetX MNXR80879

8. Hydrolysis of L-methionyl-L-alanine (METALA1c), EC 3.4.11.23
   H2O + L-methionyl-L-alanine <-> L-alanine + L-methionine  (cytoplasm)
   Genes: HMPREF1218_RS01450 or HMPREF1218_RS00500 or HMPREF1218_RS05495 or HMPREF1218_RS09760 or HMPREF1218_RS08790
   MetaNetX MNXR80876

9. Hydrolysis of Glycyl-L-methionine (GLYMET1c), EC 3.4.11.23
   Glycyl-L-methionine + H2O <-> Glycine + L-methionine  (cytoplasm)
   Genes: HMPREF1218_RS00500 or HMPREF1218_RS01450 or HMPREF1218_RS05495 or HMPREF1218_RS08790 or HMPREF1218_RS09760
   MetaNetX MNXR63965

10. Hydrolysis of Glycyl-L-asparagine (GLYASN1c), EC 3.4.11.23
   Glycyl-L-asparagine + H2O <-> L-asparagine + Glycine  (cytoplasm)
   Genes: HMPREF1218_RS00500 or HMPREF1218_RS01450 or HMPREF1218_RS05495 or HMPREF1218_RS08790 or HMPREF1218_RS09760
   MetaNetX MNXR63971

11. Hydrolysis of Glycyl-L-aspartate (GLYASP1c), EC 3.4.11.23
   Glycyl-L-aspartate + H2O <-> L-aspartate + Glycine  (cytoplasm)
   Genes: HMPREF1218_RS00500 or HMPREF1218_RS01450 or HMPREF1218_RS05495 or HMPREF1218_RS09760 or HMPREF1218_RS08790
   MetaNetX MNXR63975

12. Hydrolysis of Glycyl-L-glutamine (GLYGLN1c), EC 3.4.11.23
   Glycyl-L-glutamine + H2O <-> L-glutamine + Glycine  (cytoplasm)
   Genes: HMPREF1218_RS00500 or HMPREF1218_RS01450 or HMPREF1218_RS05495 or HMPREF1218_RS09760 or HMPREF1218_RS08790
   MetaNetX MNXR63972

13. Hydrolysis of Glycyl-L-glutamate (GLYGLU1c), EC 3.4.11.23
   Glycyl-L-glutamate + H2O <-> L-glutamate + Glycine  (cytoplasm)
   Genes: HMPREF1218_RS00500 or HMPREF1218_RS01450 or HMPREF1218_RS05495 or HMPREF1218_RS09760 or HMPREF1218_RS08790
   MetaNetX MNXR63973

14. Hydrolysis of Glycylleucine (GLYLEUHYDROc), EC 3.4.11.2
   Glycylleucine + H2O <-> Glycine + L-leucine  (cytoplasm)
   Genes: HMPREF1218_RS01450 or HMPREF1218_RS00500 or HMPREF1218_RS05495 or HMPREF1218_RS08790 or HMPREF1218_RS09760
   MetaNetX MNXR100349

15. Hydrolysis of Glycylphenylalanine (GLYPHEHYc), EC 3.4.11.2
   Glycylphenylalanine + H2O <-> Glycine + L-phenylalanine  (cytoplasm)
   Genes: HMPREF1218_RS01450 or HMPREF1218_RS00500 or HMPREF1218_RS05495 or HMPREF1218_RS09760 or HMPREF1218_RS08790
   MetaNetX MNXR100357

16. Hydrolysis of Prolylglycine (GLYPROPRO1c), EC 3.4.13.18
   Glycylproline + H2O <-> Glycine + L-proline  (cytoplasm)
   Genes: HMPREF1218_RS00500 or HMPREF1218_RS01450 or HMPREF1218_RS05495 or HMPREF1218_RS08790 or HMPREF1218_RS09760
   MetaNetX MNXR100360

17. Hydrolysis of Glycyl-L-tyrosine (GLYTYR1c), EC 3.4.11.23
   Glycyl-L-tyrosine + H2O <-> Glycine + L-tyrosine  (cytoplasm)
   Genes: HMPREF1218_RS00500 or HMPREF1218_RS01450 or HMPREF1218_RS05495 or HMPREF1218_RS09760 or HMPREF1218_RS08790
   MetaNetX MNXR29607

18. Gly-Cys aminopeptidase (AMPTASEGC)
   Gly-Cys + H2O -> L-cysteine + Glycine  (cytoplasm)
   Genes: HMPREF1218_RS01450 or HMPREF1218_RS00500 or HMPREF1218_RS05495 or HMPREF1218_RS08790 or HMPREF1218_RS09760
   MetaNetX MNXR29604

Genes: HMPREF1218_RS01450, HMPREF1218_RS00500, HMPREF1218_RS05495, HMPREF1218_RS08790, HMPREF1218_RS09760